CDP-diacylglycerol biosynthesis in Azoarcus olearius

Class: Phospholipid metabolism. Proteins placed by automatic annotation (unreviewed entries).

Sub-pathway: CDP-diacylglycerol from sn-glycerol 3-phosphate
Step 3 of 3: phosphatidate cytidylyltransferase (EC 2.7.7.41). Genes: cdsA (azo1904, A1K6R6)
  a 1,2-diacyl-sn-glycero-3-phosphate + CTP + H(+) = a CDP-1,2-diacyl-sn-glycerol + diphosphate [RHEA:16229]
